CDP-diacylglycerol biosynthesis in Heliobacterium mobile

Class: Phospholipid metabolism. Proteins placed by automatic annotation (unreviewed entries).

Sub-pathway: CDP-diacylglycerol from sn-glycerol 3-phosphate
Step 3 of 3: phosphatidate cytidylyltransferase (EC 2.7.7.41). Genes: GJ688_02380 (A0A6I3SGE1)
  a 1,2-diacyl-sn-glycero-3-phosphate + CTP + H(+) = a CDP-1,2-diacyl-sn-glycerol + diphosphate [RHEA:16229]
